Organism: Granulicatella balaenopterae. Proteins placed by automatic annotation (unreviewed entries).

Sub-pathway: AMP from IMP
Step 1 of 2: adenylosuccinate synthase (EC 6.3.4.4). Genes: purA (SAMN05421767_12510, A0A1H9M9I2)
  IMP + L-aspartate + GTP = N(6)-(1,2-dicarboxyethyl)-AMP + GDP + phosphate + 2 H(+) [RHEA:15753]
Step 2 of 2: adenylosuccinate lyase (EC 4.3.2.2). Genes: SAMN05421767_11125 (A0A1H9K0L0)
  N(6)-(1,2-dicarboxyethyl)-AMP = fumarate + AMP [RHEA:16853]
  (2S)-2-[5-amino-1-(5-phospho-beta-D-ribosyl)imidazole-4-carboxamido]succinate = 5-amino-1-(5-phospho-beta-D-ribosyl)imidazole-4-carboxamide + fumarate [RHEA:23920]

Pathway: AMP biosynthesis via de novo pathway (purine metabolism) in Granulicatella balaenopterae.
